Organism: Neisseria shayeganii 871. Proteins placed by automatic annotation (unreviewed entries).

Sub-pathway: 5-phospho-alpha-D-ribose 1-diphosphate from D-ribose 5-phosphate (route I)
Step 1 of 1: ribose-phosphate diphosphokinase (EC 2.7.6.1). Genes: prs (HMPREF9371_1992, G4CK52)
  D-ribose 5-phosphate + ATP = 5-phospho-alpha-D-ribose 1-diphosphate + AMP + H(+) [RHEA:15609]

Pathway: 5-phospho-alpha-D-ribose 1-diphosphate biosynthesis (metabolic intermediate biosynthesis) in Neisseria shayeganii 871.
